Monobactam biosynthesis - Rhizobium leguminosarum bv. trifolii CB782
KEGG pathway rlu00261
Organism: Rhizobium leguminosarum bv. trifolii CB782 (Prokaryotes > Bacteria > Alphaproteobacteria > Rhizobium)
Derived from the reference map by orthology, which does not show that the pathway is active here.
Class: Metabolism > Biosynthesis of other secondary metabolites

Reactions
L-4-Hydroxyphenylglycine + L-Arginine + L-Serine => Nocardicin G. 5 ATP + 3 L-4-Hydroxyphenylglycine + L-Arginine + L-Serine + H2O <=> 5 AMP + 5 Diphosphate + Nocardicin G + L-4-Hydroxyphenylglycyl-L-arginine (R10880). Catalysed by MbtH protein: RLEG12_10330.
L-Aspartate => 4-Phospho-L-aspartate. ATP + L-Aspartate <=> ADP + 4-Phospho-L-aspartate (R00480, EC 2.7.2.4). Catalysed by aspartate kinase: RLEG12_29060.
Sulfate => Adenylyl sulfate. ATP + Sulfate <=> Diphosphate + Adenylyl sulfate (R00529, EC 2.7.7.4). Catalysed by sulfate adenylyltransferase subunit 1: RLEG12_15195; sulfate adenylyltransferase subunit 2: RLEG12_15200.
Pyruvate + L-Aspartate 4-semialdehyde => (2S,4S)-4-Hydroxy-2,3,4,5-tetrahydrodipicolinate. L-Aspartate 4-semialdehyde + Pyruvate <=> (2S,4S)-4-Hydroxy-2,3,4,5-tetrahydrodipicolinate + H2O (R10147, EC 4.3.3.7). Catalysed by 4-hydroxy-tetrahydrodipicolinate synthase: RLEG12_04320, RLEG12_04565, RLEG12_07110, RLEG12_09680, RLEG12_10250, RLEG12_10540, RLEG12_16315, RLEG12_23795, RLEG12_29730.
(2S,4S)-4-Hydroxy-2,3,4,5-tetrahydrodipicolinate => 2,3,4,5-Tetrahydrodipicolinate. 2,3,4,5-Tetrahydrodipicolinate + NAD+ + H2O <=> (2S,4S)-4-Hydroxy-2,3,4,5-tetrahydrodipicolinate + NADH + H+ (R04198, EC 1.17.1.8). Catalysed by 4-hydroxy-tetrahydrodipicolinate reductase: RLEG12_22765, RLEG12_32185.
(2S,4S)-4-Hydroxy-2,3,4,5-tetrahydrodipicolinate => 2,3,4,5-Tetrahydrodipicolinate. 2,3,4,5-Tetrahydrodipicolinate + NADP+ + H2O <=> (2S,4S)-4-Hydroxy-2,3,4,5-tetrahydrodipicolinate + NADPH + H+ (R04199, EC 1.17.1.8). Catalysed by 4-hydroxy-tetrahydrodipicolinate reductase: RLEG12_22765, RLEG12_32185.

Other genes on the map
RLEG12_31125: aspartate-semialdehyde dehydrogenase [K00133; EC 1.2.1.11]
